folate polyglutamylation

Organism: Volvox carteri
Source: VcarteriCyc enzyme list, placed on PMN pathways by enzyme name (computationally predicted pathway/genome database)

Identifier: PWY-2161
Pathway class: Folate Biosynthesis
Evidence in the reference record: experimental

Summary (from the reference record of this pathway):
General background: Folates act as carriers of one-carbon units in bacterial, mammalian and plant tissues and have been found central to the biosynthesis of various elemental compounds, including glycine, methionine, formylmethionine, thymidylate, pantothenate and purine nucleotides [PMID 11337394]. Polyglutamylation of folates up to seven glutamates appears to be crucial since the turnover rate of those compounds is markedly increased [PMID 9190084] and meets the high demands for folates as observed in plants [PMID 11960743]. The turnover of polyglutamylated folates is realized in various pathways (see folate polyglutamylation II) ensuring the recycling and interconversion of those at high costs produced metabolites. The broad variety of folates biosynthesized in tetrahydrofolate biosynthesis II or folate transformations II form the substrates for the polyglutamylation (this pathway) and the pathway transforming the various folate species (see folate transformations I). About the pathway: Polyglutamylation probably takes place after the reduction step of dihydrofoalate to tetrahydrofolate inclusive the subsequent conversion of related derivatives. The addition of glutamate residues to folate occurs via γ-carboxy-links that represent a specific bond which cannot be cleaved by peptidases or proteases specific for α-carboxyl-linked peptide bonds and require the catalytic specificity of gamma-glutamyl hydrolase. The serine hydroxymethyltransferase converts 5,10-methylene-THF to tetrahydrofolate and possesses also a second catalytic activity converting 5,10-methenyl-tetrahydrofolate to 5-formyl-tetrahydrofolate in the presence of glycine [PMID 2201683] [PMID 1536856]. In the next reaction(s) folylpolyglutamate synthase catalyzes the stepwise formation of polyglutamates from various folates [PMID 11752472] which range from terahydrofolate polyglutamates over N10formyl-tetrahydrofolates to 5,10-methylene-tetrahydrofolates. The intermediary step of the reversible formation of N10formyl-tetrahydrofolate from tetrahydrofolate is carried out by formate-tetrahydrofolate ligase (syn. 10-formyl-THF synthetase) which has been demonstrated to possess a monofunctional activity in plants in contrast to the trifunctional complex in other eucaryotes [PMID 1644815] [PMID 12668769].

Reactions in order:
1. a tetrahydrofolate + ATP + formate <=> an N10-formyltetrahydrofolate + ADP + phosphate (EC 6.3.4.3; FORMATETHFLIG-RXN)
   enzyme: formate:tetrahydropteroylpolyglutamate ligase, encoded by Vocar.0028s0103
2. an N10-formyltetrahydrofolate + L-glutamate + ATP => an N10-formyltetrahydrofolate + ADP + phosphate (EC 6.3.2.17; FORMYLTHFGLUSYNTH-RXN)
   enzyme: 10-formyl-tetrahydrofolylpolyglutamate synthetase, encoded by Vocar.0003s0360
3. L-serine + a tetrahydrofolate <=> glycine + a 5,10-methylenetetrahydrofolate + H2O (EC 2.1.2.1; GLYOHMETRANS-RXN)
   enzyme: 5,10-methylenetetrahydrofolate:glycine hydroxymethyltransferase, encoded by Vocar.0041s0018, Vocar.0001s1378, Vocar.0013s0225
4. a 5,10-methylenetetrahydrofolate + L-glutamate + ATP => a 5,10-methylenetetrahydrofolate + ADP + phosphate (EC 6.3.2.17; RXN0-2921)
   no enzyme is linked to this step in the database
5. a tetrahydrofolate + L-glutamate + ATP => a tetrahydrofolate + ADP + phosphate (EC 6.3.2.17; FOLYLPOLYGLUTAMATESYNTH-RXN)
   enzyme: folylpoly-alpha-glutamate synthetase, encoded by Vocar.0003s0360

Genes (5): Vocar.0028s0103, Vocar.0003s0360, Vocar.0041s0018, Vocar.0001s1378, Vocar.0013s0225
